Terpenoid backbone biosynthesis in Bacteroides uniformis ERR2230141
Subsystem of AGORA2 Bacteroides uniformis ERR2230141, a genome-scale metabolic model of Bacteroides uniformis ERR2230141, version 2.01. It holds 13 reactions and 8 genes.

1. 1-deoxy-D-xylulose 5-phosphate synthase, EC 4.1.3.37
   Glyceraldehyde 3-phosphate + H+ + Pyruvate => CO2 + 1-deoxy-D-xylulose 5-phosphate  (cytosol)
   Genes: ERR2230141.contigs.RAST.CDS.2976 or ERR2230141.contigs.RAST.CDS.1409

2. 1-deoxy-D-xylulose reductoisomerase, reversible, EC 1.1.1.267
   1-deoxy-D-xylulose 5-phosphate + H+ + NADPH <=> 2-C-methyl-D-erythritol 4-phosphate + NADP+  (cytosol)
   Genes: ERR2230141.contigs.RAST.CDS.4059

3. 2-C-methyl-D-erythritol 4-phosphate cytidylyltransferase, EC 2.7.7.60
   2-C-methyl-D-erythritol 4-phosphate + CTP + H+ => 4-(cytidine 5-diphospho)-2-C-methyl-D-erythritol + Diphosphate  (cytosol)
   Genes: ERR2230141.contigs.RAST.CDS.776

4. 4-(cytidine 5-diphospho)-2-C-methyl-D-erythritol kinase, EC 2.7.1.148
   4-(cytidine 5-diphospho)-2-C-methyl-D-erythritol + ATP => 2-phospho-4-(cytidine 5-diphospho)-2-C-methyl-D-erythritol + ADP + H+  (cytosol)
   Genes: ERR2230141.contigs.RAST.CDS.2317

5. 2-C-methyl-D-erythritol 2,4-cyclodiphosphate synthase, EC 4.6.1.12
   2-phospho-4-(cytidine 5-diphospho)-2-C-methyl-D-erythritol => 2-C-methyl-D-erythritol 2,4-cyclodiphosphate + CMP  (cytosol)
   Genes: ERR2230141.contigs.RAST.CDS.726

6. 2C-methyl-D-erythritol 2,4 cyclodiphosphate dehydratase, EC 1.17.7.1
   2-C-methyl-D-erythritol 2,4-cyclodiphosphate + NADH => 1-hydroxy-2-methyl-2-(E)-butenyl 4-diphosphate + H2O + NAD+  (cytosol)
   Genes: ERR2230141.contigs.RAST.CDS.3454

7. 1-hydroxy-2-methyl-2-(E)-butenyl 4-diphosphate reductase (dmpp), EC 1.17.1.2
   1-hydroxy-2-methyl-2-(E)-butenyl 4-diphosphate + H+ + NADH => Dimethylallyl diphosphate + H2O + NAD+  (cytosol)
   Genes: ERR2230141.contigs.RAST.CDS.4199

8. 4-hydroxy-3-methylbut-2-enyl diphosphate reductase (NADP), reversible, EC 1.17.1.2
   1-hydroxy-2-methyl-2-(E)-butenyl 4-diphosphate + H+ + NADPH <=> Dimethylallyl diphosphate + H2O + NADP+  (cytosol)
   Genes: ERR2230141.contigs.RAST.CDS.4199

9. 1-hydroxy-2-methyl-2-(E)-butenyl 4-diphosphate reductase (ipdp), EC 1.17.1.2
   1-hydroxy-2-methyl-2-(E)-butenyl 4-diphosphate + H+ + NADH => H2O + Isopentenyl diphosphate + NAD+  (cytosol)
   Genes: ERR2230141.contigs.RAST.CDS.4199

10. all-trans-Heptaprenyltransferase, EC 2.5.1.90
   all-trans-Heptaprenyl diphosphate + Isopentenyl diphosphate => all-trans-Octaprenyl diphosphate + Diphosphate  (cytosol)

11. trans-hexaprenyltranstransferase, EC 2.5.1.30
   all-trans-Hexaprenyl diphosphate + Isopentenyl diphosphate => all-trans-Heptaprenyl diphosphate + Diphosphate  (cytosol)

12. Hexaprenyl-pyrophosphate-synthase, EC 2.5.1.83
   Farnesyl diphosphate + 3 Isopentenyl diphosphate => all-trans-Hexaprenyl diphosphate + 3 Diphosphate  (cytosol)

13. isopentenyl-diphosphateNAD(P)+ oxidoreductase, EC 1.17.1.2
   1-hydroxy-2-methyl-2-(E)-butenyl 4-diphosphate + H+ + NADPH => H2O + Isopentenyl diphosphate + NADP+  (cytosol)
   Genes: ERR2230141.contigs.RAST.CDS.4199

Genes: ERR2230141.contigs.RAST.CDS.2317, ERR2230141.contigs.RAST.CDS.4199, ERR2230141.contigs.RAST.CDS.4059, ERR2230141.contigs.RAST.CDS.2976, ERR2230141.contigs.RAST.CDS.1409, ERR2230141.contigs.RAST.CDS.3454, ERR2230141.contigs.RAST.CDS.726, ERR2230141.contigs.RAST.CDS.776